CMP-3-deoxy-D-manno-octulosonate biosynthesis in Spirosoma telluris

Class: Nucleotide-sugar biosynthesis. Proteins placed by automatic annotation (unreviewed entries).

Sub-pathway: CMP-3-deoxy-D-manno-octulosonate from 3-deoxy-D-manno-octulosonate and CTP
Step 1 of 1: 3-deoxy-manno-octulosonate cytidylyltransferase (EC 2.7.7.38). Genes: kdsB (HMF3257_09540, A0A327NI07)
  3-deoxy-alpha-D-manno-oct-2-ulosonate + CTP = CMP-3-deoxy-beta-D-manno-octulosonate + diphosphate [RHEA:23448]
